Cholesterol metabolism in Folsomia candida

Class: Steroid metabolism. Proteins placed by automatic annotation (unreviewed entries).

Member: adrenodoxin-NADP(+) reductase (EC 1.18.1.6). Genes: Fcan01_23467 (A0A226DA91)
  2 reduced [adrenodoxin] + NADP(+) + H(+) = 2 oxidized [adrenodoxin] + NADPH [RHEA:42312]
